Organism: Branchiostoma lanceolatum. Proteins placed by automatic annotation (unreviewed entries).

Other members. Genes: PLPP4 (BLAG_LOCUS15511, A0A8J9ZMY8), LPCAT1 (BLAG_LOCUS22486, A0A8K0A894)

Pathway: phospholipid metabolism (lipid metabolism) in Branchiostoma lanceolatum.
